Gut microbiome atlas model msp_0411: Biotin metabolism
Organism: unclassified Akkermansia (metagenomic species pangenome msp_0411)
5 reactions.
The model file names no subsystems; reactions are grouped by the subsystem or pathway that their identifiers have in BiGG, VMH, KEGG or MetaCyc, so a group may be only a fragment of its pathway.

1. Biotin:CoA ligase (AMP-forming), EC 6.2.1.11, 6.3.4.9, 6.3.4.10, 6.3.4.11, 6.3.4.15
   PPi + Biotinyl-5-AMP → ATP + H+ + BIOT  (cytosol)

2. 7,8-Diaminononanoate:carbon-dioxide cyclo-ligase, EC 6.3.3.3
   ATP + CO2 + 7-8-Diaminononanoate → ADP + Phosphate + 3 H+ + Dethiobiotin  (cytosol)

3. 6-Carboxyhexanoyl-CoA:L-alanine C-carboxyhexanoyltransferase, EC 2.3.1.47
   L-Alanine + H+ + Pimeloyl-CoA → CoA + CO2 + 8-Amino-7-oxononanoate  (cytosol)

4. S-Adenosyl-L-methionine:8-amino-7-oxononanoate aminotransferase, EC 2.6.1.62
   7-8-Diaminononanoate + S-Adenosyl-4-methylthio-2-oxobutanoate → S-Adenosyl-L-methionine + 8-Amino-7-oxononanoate  (cytosol)

5. Biotinyl-5'-AMP:apo-[carboxylase] ligase (AMP-forming), EC 6.3.4.9, 6.3.4.10, 6.3.4.11, 6.3.4.15
   Biotinyl-5-AMP + Apo-[carboxylase] → AMP + Holo-[carboxylase]  (cytosol)